Biosynthesis of unsaturated fatty acids - Corynebacterium aurimucosum
KEGG pathway car01040
Organism: Corynebacterium aurimucosum (Prokaryotes > Bacteria > Actinomycetota > Corynebacterium)
Projected from a reference pathway through KEGG orthologs, so not all of it need apply to this organism.
Class: Metabolism > Lipid metabolism

## Reactions
(6Z,9Z,12Z,15Z,18Z,21Z)-Tetracosahexaenoyl-CoA => (2E,6Z,9Z,12Z,15Z,18Z,21Z)-Tetracosaheptaenoyl-CoA. (6Z,9Z,12Z,15Z,18Z,21Z)-Tetracosahexaenoyl-CoA + Oxygen <=> (2E,6Z,9Z,12Z,15Z,18Z,21Z)-Tetracosaheptaenoyl-CoA + Hydrogen peroxide (R07934, EC 1.3.3.6). Catalysed by acyl-CoA oxidase: acx (cauri_2169).
(6Z,9Z,12Z,15Z,18Z)-Tetracosapentaenoyl-CoA => (2E,6Z,9Z,12Z,15Z,18Z)-Tetracosahexaenoyl-CoA. (6Z,9Z,12Z,15Z,18Z)-Tetracosapentaenoyl-CoA + Oxygen <=> (2E,6Z,9Z,12Z,15Z,18Z)-Tetracosahexaenoyl-CoA + Hydrogen peroxide (R07950, EC 1.3.3.6). Catalysed by acyl-CoA oxidase: acx.
Palmitoyl-CoA => Hexadecanoic acid. Palmitoyl-CoA + H2O <=> CoA + Hexadecanoic acid (R01274, EC 3.1.2.20). Catalysed by acyl-CoA thioesterase II: tesB (cauri_1422).
